UMP biosynthesis via de novo pathway in Elizabethkingia bruuniana

Class: Pyrimidine metabolism. Proteins placed by automatic annotation (unreviewed entries).

Sub-pathway: (S)-dihydroorotate from bicarbonate
Step 1 of 3: carbamoyl-phosphate synthase (glutamine-hydrolyzing) (EC 6.3.5.5); glutaminase (EC 3.5.1.2). Genes: carA (I6H88_18620, A0A7T7UY95)
  hydrogencarbonate + L-glutamine + 2 ATP + H2O = carbamoyl phosphate + L-glutamate + 2 ADP + phosphate + 2 H(+) [RHEA:18633]
  L-glutamine + H2O = L-glutamate + NH4(+) [RHEA:15889]
Step 1 of 3: carbamoyl-phosphate synthase (glutamine-hydrolyzing) (EC 6.3.5.5); carbamoyl-phosphate synthase (ammonia) (EC 6.3.4.16). Genes: carB (I6H88_18610, A0A7T7UYD0)
  hydrogencarbonate + L-glutamine + 2 ATP + H2O = carbamoyl phosphate + L-glutamate + 2 ADP + phosphate + 2 H(+) [RHEA:18633]
  hydrogencarbonate + NH4(+) + 2 ATP = carbamoyl phosphate + 2 ADP + phosphate + 2 H(+) [RHEA:18029]
Step 2 of 3: aspartate carbamoyltransferase (EC 2.1.3.2). Genes: pyrB (I6H88_18625, A0A7T7V3E5)
  carbamoyl phosphate + L-aspartate = N-carbamoyl-L-aspartate + phosphate + H(+) [RHEA:20013]

Sub-pathway: UMP from orotate
Step 1 of 2: orotate phosphoribosyltransferase (EC 2.4.2.10). Genes: pyrE (I6H88_03555, A0A7T7V0Q2)
  orotidine 5'-phosphate + diphosphate = orotate + 5-phospho-alpha-D-ribose 1-diphosphate [RHEA:10380]

Not placed at a step:
Member: dihydroorotate oxidase (fumarate) (EC 1.3.98.1). Genes: pyrD (I6H88_05320, A0A7T7V182)
  (S)-dihydroorotate + fumarate = orotate + succinate [RHEA:30059]
  (S)-dihydroorotate + A = orotate + AH2 [RHEA:18073]
